A KEGG organism pathway
Organism: Trichomycterus rosablanca (Eukaryotes > Animals > Fishes > Siluriformes)
Genes are placed on KEGG's reference pathway by orthology. The organism may not use every step.

## Reaction sequence 1
1. Palmitoyl-CoA => trans-Hexadec-2-enoyl-CoA. Palmitoyl-CoA + FAD <=> trans-Hexadec-2-enoyl-CoA + FADH2 (R01279, EC 1.3.3.6, 1.3.8.7, 1.3.8.8, 1.3.8.9). Catalysed by acyl-CoA oxidase: acox3 (134312343), acox1 (134317127); acyl-CoA dehydrogenase: acadm (134334530); long-chain-acyl-CoA dehydrogenase: acadl (134322983); very long chain acyl-CoA dehydrogenase: acadvl (134312374).
2. trans-Hexadec-2-enoyl-CoA <=> (S)-3-Hydroxyhexadecanoyl-CoA. (S)-3-Hydroxyhexadecanoyl-CoA <=> trans-Hexadec-2-enoyl-CoA + H2O (R04738, EC 4.2.1.17). Catalysed by enoyl-CoA hydratase: echs1 (134314286); enoyl-CoA hydratase / 3-hydroxyacyl-CoA dehydrogenase / 3,2-trans-enoyl-CoA isomerase: ehhadh (134324607); enoyl-CoA hydratase / long-chain 3-hydroxyacyl-CoA dehydrogenase: hadhaa (134319837), hadhab (134325601).
3. (S)-3-Hydroxyhexadecanoyl-CoA <=> 3-Oxopalmitoyl-CoA. (S)-3-Hydroxyhexadecanoyl-CoA + NAD+ <=> 3-Oxopalmitoyl-CoA + NADH + H+ (R04737, EC 1.1.1.211, 1.1.1.35). Catalysed by 3-hydroxyacyl-CoA dehydrogenase: hadh (134314640); enoyl-CoA hydratase / 3-hydroxyacyl-CoA dehydrogenase / 3,2-trans-enoyl-CoA isomerase: ehhadh; enoyl-CoA hydratase / long-chain 3-hydroxyacyl-CoA dehydrogenase: hadhaa, hadhab.
4. 3-Oxopalmitoyl-CoA <=> Tetradecanoyl-CoA + Acetyl-CoA. Tetradecanoyl-CoA + Acetyl-CoA <=> CoA + 3-Oxopalmitoyl-CoA (R03991, EC 2.3.1.16). Catalysed by acetyl-CoA acyltransferase 2: acaa2 (134317546); acetyl-CoA acyltransferase: hadhb (134319838); acetyl-CoA acyltransferase 1: acaa1 (134301255).
5. Tetradecanoyl-CoA => trans-Tetradec-2-enoyl-CoA. Tetradecanoyl-CoA + FAD <=> trans-Tetradec-2-enoyl-CoA + FADH2 (R03990, EC 1.3.3.6, 1.3.8.7, 1.3.8.8, 1.3.8.9). Catalysed by acyl-CoA oxidase: acox3, acox1; acyl-CoA dehydrogenase: acadm; long-chain-acyl-CoA dehydrogenase: acadl; very long chain acyl-CoA dehydrogenase: acadvl.
6. trans-Tetradec-2-enoyl-CoA <=> (S)-3-Hydroxytetradecanoyl-CoA. (S)-3-Hydroxytetradecanoyl-CoA <=> trans-Tetradec-2-enoyl-CoA + H2O (R04740, EC 4.2.1.17). Catalysed by enoyl-CoA hydratase: echs1; enoyl-CoA hydratase / 3-hydroxyacyl-CoA dehydrogenase / 3,2-trans-enoyl-CoA isomerase: ehhadh; enoyl-CoA hydratase / long-chain 3-hydroxyacyl-CoA dehydrogenase: hadhaa, hadhab.
7. (S)-3-Hydroxytetradecanoyl-CoA <=> 3-Oxotetradecanoyl-CoA. (S)-3-Hydroxytetradecanoyl-CoA + NAD+ <=> 3-Oxotetradecanoyl-CoA + NADH (R04739, EC 1.1.1.211, 1.1.1.35). Catalysed by 3-hydroxyacyl-CoA dehydrogenase: hadh; enoyl-CoA hydratase / 3-hydroxyacyl-CoA dehydrogenase / 3,2-trans-enoyl-CoA isomerase: ehhadh; enoyl-CoA hydratase / long-chain 3-hydroxyacyl-CoA dehydrogenase: hadhaa, hadhab.
8. 3-Oxotetradecanoyl-CoA <=> Lauroyl-CoA + Acetyl-CoA. Lauroyl-CoA + Acetyl-CoA <=> CoA + 3-Oxotetradecanoyl-CoA (R03858, EC 2.3.1.16). Catalysed by acetyl-CoA acyltransferase 2: acaa2; acetyl-CoA acyltransferase: hadhb; acetyl-CoA acyltransferase 1: acaa1.
9. Lauroyl-CoA => 2-trans-Dodecenoyl-CoA. Lauroyl-CoA + FAD <=> 2-trans-Dodecenoyl-CoA + FADH2 (R03857, EC 1.3.3.6, 1.3.8.7, 1.3.8.8). Catalysed by acyl-CoA oxidase: acox3, acox1; acyl-CoA dehydrogenase: acadm; long-chain-acyl-CoA dehydrogenase: acadl.
10. 2-trans-Dodecenoyl-CoA <=> (S)-3-Hydroxydodecanoyl-CoA. (S)-3-Hydroxydodecanoyl-CoA <=> 2-trans-Dodecenoyl-CoA + H2O (R04170, EC 4.2.1.17). Catalysed by enoyl-CoA hydratase: echs1; enoyl-CoA hydratase / 3-hydroxyacyl-CoA dehydrogenase / 3,2-trans-enoyl-CoA isomerase: ehhadh; enoyl-CoA hydratase / long-chain 3-hydroxyacyl-CoA dehydrogenase: hadhaa, hadhab.
11. (S)-3-Hydroxydodecanoyl-CoA <=> 3-Oxododecanoyl-CoA. (S)-3-Hydroxydodecanoyl-CoA + NAD+ <=> 3-Oxododecanoyl-CoA + NADH + H+ (R04741, EC 1.1.1.211, 1.1.1.35). Catalysed by 3-hydroxyacyl-CoA dehydrogenase: hadh; enoyl-CoA hydratase / 3-hydroxyacyl-CoA dehydrogenase / 3,2-trans-enoyl-CoA isomerase: ehhadh; enoyl-CoA hydratase / long-chain 3-hydroxyacyl-CoA dehydrogenase: hadhaa, hadhab.
12. 3-Oxododecanoyl-CoA <=> Decanoyl-CoA + Acetyl-CoA. Decanoyl-CoA + Acetyl-CoA <=> CoA + 3-Oxododecanoyl-CoA (R04742, EC 2.3.1.16). Catalysed by acetyl-CoA acyltransferase 2: acaa2; acetyl-CoA acyltransferase: hadhb; acetyl-CoA acyltransferase 1: acaa1.
13. Decanoyl-CoA => trans-Dec-2-enoyl-CoA. Decanoyl-CoA + FAD <=> trans-Dec-2-enoyl-CoA + FADH2 (R04754, EC 1.3.3.6, 1.3.8.7, 1.3.8.8). Catalysed by acyl-CoA oxidase: acox3, acox1; acyl-CoA dehydrogenase: acadm; long-chain-acyl-CoA dehydrogenase: acadl.
14. trans-Dec-2-enoyl-CoA <=> (S)-Hydroxydecanoyl-CoA. (S)-Hydroxydecanoyl-CoA <=> trans-Dec-2-enoyl-CoA + H2O (R04744, EC 4.2.1.17). Catalysed by enoyl-CoA hydratase: echs1; enoyl-CoA hydratase / 3-hydroxyacyl-CoA dehydrogenase / 3,2-trans-enoyl-CoA isomerase: ehhadh; enoyl-CoA hydratase / long-chain 3-hydroxyacyl-CoA dehydrogenase: hadhaa, hadhab.
15. (S)-Hydroxydecanoyl-CoA <=> 3-Oxodecanoyl-CoA. (S)-Hydroxydecanoyl-CoA + NAD+ <=> 3-Oxodecanoyl-CoA + NADH + H+ (R04743, EC 1.1.1.211, 1.1.1.35). Catalysed by 3-hydroxyacyl-CoA dehydrogenase: hadh; enoyl-CoA hydratase / 3-hydroxyacyl-CoA dehydrogenase / 3,2-trans-enoyl-CoA isomerase: ehhadh; enoyl-CoA hydratase / long-chain 3-hydroxyacyl-CoA dehydrogenase: hadhaa, hadhab.
16. 3-Oxodecanoyl-CoA <=> Octanoyl-CoA + Acetyl-CoA. Octanoyl-CoA + Acetyl-CoA <=> CoA + 3-Oxodecanoyl-CoA (R03778, EC 2.3.1.16). Catalysed by acetyl-CoA acyltransferase 2: acaa2; acetyl-CoA acyltransferase: hadhb; acetyl-CoA acyltransferase 1: acaa1.
17. Octanoyl-CoA => trans-Oct-2-enoyl-CoA. Octanoyl-CoA + FAD <=> trans-Oct-2-enoyl-CoA + FADH2 (R03777, EC 1.3.3.6, 1.3.8.7, 1.3.8.8). Catalysed by acyl-CoA oxidase: acox3, acox1; acyl-CoA dehydrogenase: acadm; long-chain-acyl-CoA dehydrogenase: acadl.
18. trans-Oct-2-enoyl-CoA <=> (S)-3-Hydroxyoctanoyl-CoA. (S)-3-Hydroxyoctanoyl-CoA <=> trans-Oct-2-enoyl-CoA + H2O (R04746, EC 4.2.1.17). Catalysed by enoyl-CoA hydratase: echs1; enoyl-CoA hydratase / 3-hydroxyacyl-CoA dehydrogenase / 3,2-trans-enoyl-CoA isomerase: ehhadh; enoyl-CoA hydratase / long-chain 3-hydroxyacyl-CoA dehydrogenase: hadhaa, hadhab.
19. (S)-3-Hydroxyoctanoyl-CoA <=> 3-Oxooctanoyl-CoA. (S)-3-Hydroxyoctanoyl-CoA + NAD+ <=> 3-Oxooctanoyl-CoA + NADH + H+ (R04745, EC 1.1.1.211, 1.1.1.35). Catalysed by 3-hydroxyacyl-CoA dehydrogenase: hadh; enoyl-CoA hydratase / 3-hydroxyacyl-CoA dehydrogenase / 3,2-trans-enoyl-CoA isomerase: ehhadh; enoyl-CoA hydratase / long-chain 3-hydroxyacyl-CoA dehydrogenase: hadhaa, hadhab.
20. 3-Oxooctanoyl-CoA <=> Hexanoyl-CoA + Acetyl-CoA. Hexanoyl-CoA + Acetyl-CoA <=> CoA + 3-Oxooctanoyl-CoA (R04747, EC 2.3.1.16). Catalysed by acetyl-CoA acyltransferase 2: acaa2; acetyl-CoA acyltransferase: hadhb; acetyl-CoA acyltransferase 1: acaa1.
21. Hexanoyl-CoA => trans-Hex-2-enoyl-CoA. Hexanoyl-CoA + FAD <=> trans-Hex-2-enoyl-CoA + FADH2 (R04751, EC 1.3.3.6, 1.3.8.1, 1.3.8.5, 1.3.8.7, 1.3.8.8). Catalysed by acyl-CoA oxidase: acox3, acox1; butyryl-CoA dehydrogenase: acads (134332653); acyl-CoA dehydrogenase: acadm; long-chain-acyl-CoA dehydrogenase: acadl; short-chain 2-methylacyl-CoA dehydrogenase: acadsb (134321696).
22. trans-Hex-2-enoyl-CoA <=> (S)-Hydroxyhexanoyl-CoA. (S)-Hydroxyhexanoyl-CoA <=> trans-Hex-2-enoyl-CoA + H2O (R04749, EC 4.2.1.17). Catalysed by enoyl-CoA hydratase: echs1; enoyl-CoA hydratase / 3-hydroxyacyl-CoA dehydrogenase / 3,2-trans-enoyl-CoA isomerase: ehhadh; enoyl-CoA hydratase / long-chain 3-hydroxyacyl-CoA dehydrogenase: hadhaa, hadhab.
23. (S)-Hydroxyhexanoyl-CoA <=> 3-Oxohexanoyl-CoA. (S)-Hydroxyhexanoyl-CoA + NAD+ <=> 3-Oxohexanoyl-CoA + NADH + H+ (R04748, EC 1.1.1.211, 1.1.1.35). Catalysed by 3-hydroxyacyl-CoA dehydrogenase: hadh; enoyl-CoA hydratase / 3-hydroxyacyl-CoA dehydrogenase / 3,2-trans-enoyl-CoA isomerase: ehhadh; enoyl-CoA hydratase / long-chain 3-hydroxyacyl-CoA dehydrogenase: hadhaa, hadhab.
24. 3-Oxohexanoyl-CoA <=> Butanoyl-CoA + Acetyl-CoA. Acetyl-CoA + Butanoyl-CoA <=> CoA + 3-Oxohexanoyl-CoA (R01177, EC 2.3.1.16, 2.3.1.9). Catalysed by acetyl-CoA C-acetyltransferase: acat2 (134320727), acat1 (134332609); acetyl-CoA acyltransferase 2: acaa2; acetyl-CoA acyltransferase: hadhb; acetyl-CoA acyltransferase 1: acaa1.
25. Butanoyl-CoA => Crotonoyl-CoA. Butanoyl-CoA + FAD <=> FADH2 + Crotonoyl-CoA (R01175, EC 1.3.3.6, 1.3.8.1, 1.3.8.7). Catalysed by acyl-CoA oxidase: acox3, acox1; butyryl-CoA dehydrogenase: acads; acyl-CoA dehydrogenase: acadm; short-chain 2-methylacyl-CoA dehydrogenase: acadsb.
26. Crotonoyl-CoA <=> (S)-3-Hydroxybutanoyl-CoA. (S)-3-Hydroxybutanoyl-CoA <=> Crotonoyl-CoA + H2O (R03026, EC 4.2.1.17). Catalysed by enoyl-CoA hydratase: echs1; enoyl-CoA hydratase / 3-hydroxyacyl-CoA dehydrogenase / 3,2-trans-enoyl-CoA isomerase: ehhadh; enoyl-CoA hydratase / long-chain 3-hydroxyacyl-CoA dehydrogenase: hadhaa, hadhab.
27. (S)-3-Hydroxybutanoyl-CoA <=> Acetoacetyl-CoA. (S)-3-Hydroxybutanoyl-CoA + NAD+ <=> Acetoacetyl-CoA + NADH + H+ (R01975, EC 1.1.1.35). Catalysed by 3-hydroxyacyl-CoA dehydrogenase: hadh; enoyl-CoA hydratase / 3-hydroxyacyl-CoA dehydrogenase / 3,2-trans-enoyl-CoA isomerase: ehhadh.
28. Acetoacetyl-CoA <=> Acetyl-CoA. 2 Acetyl-CoA <=> CoA + Acetoacetyl-CoA (R00238, EC 2.3.1.16, 2.3.1.9). Catalysed by acetyl-CoA C-acetyltransferase: acat2, acat1; acetyl-CoA acyltransferase 2: acaa2; acetyl-CoA acyltransferase: hadhb; acetyl-CoA acyltransferase 1: acaa1.

## Further reactions
  Hexadecanoic acid <=> Palmitoyl-CoA. ATP + Hexadecanoic acid + CoA <=> AMP + Palmitoyl-CoA + Diphosphate (R01280, EC 6.2.1.3). Catalysed by long-chain-fatty-acid---CoA ligase: acsl3b (134302288), acsl4b (134303015), acsl1b (134304773), acsl2 (134318410), acsl4a (134319627), acsl5 (134321334), acsl1a (134326361), acsl6 (134330717); long-chain-fatty-acid---CoA ligase: acsbg2 (134318062), acsbg1 (134320648), 134335386.
  L-Palmitoylcarnitine => Palmitoyl-CoA. Palmitoyl-CoA + L-Carnitine <=> CoA + L-Palmitoylcarnitine (R01923, EC 2.3.1.21). Catalysed by carnitine O-palmitoyltransferase 1, liver isoform: cpt1a2b (134300141), cpt1aa (134303989), cpt1ab (134309551), 134310926, cpt1b (134322882); carnitine O-palmitoyltransferase 2: cpt2 (134317685).
  Glutaryl-CoA => Crotonoyl-CoA. Glutaryl-CoA + FAD <=> FADH2 + Crotonoyl-CoA + CO2 (R02487, EC 1.3.8.6). Catalysed by glutaryl-CoA dehydrogenase: gcdhb (134336083).
  cis,cis-3,6-Dodecadienoyl-CoA <=> trans,cis-Lauro-2,6-dienoyl-CoA (R04756, EC 5.3.3.8). Catalysed by enoyl-CoA hydratase / 3-hydroxyacyl-CoA dehydrogenase / 3,2-trans-enoyl-CoA isomerase: ehhadh; Delta3-Delta2-enoyl-CoA isomerase: eci1 (134336316); Delta3-Delta2-enoyl-CoA isomerase: eci2 (134310454).
  Primary alcohol <=> Aldehyde. Primary alcohol + NAD+ <=> Aldehyde + NADH + H+ (R00623, EC 1.1.1.1). Catalysed by S-(hydroxymethyl)glutathione dehydrogenase / alcohol dehydrogenase: adh5 (134319373), 134319378.
  Aldehyde <=> Fatty acid. Aldehyde + NAD+ + H2O <=> Fatty acid + NADH + H+ (R00631, EC 1.2.1.3). Catalysed by aldehyde dehydrogenase (NAD+): aldh16a1 (134300071), aldh3a2b (134330432), 134334225, 134334432, 134335114; aldehyde dehydrogenase family 9 member A1: aldh9a1b (134312139), aldh9a1a.1 (134318191); aldehyde dehydrogenase family 7 member A1: aldh7a1 (134332216).
  Fatty acid => omega-Hydroxy fatty acid. Fatty acid + Oxygen + [Reduced NADPH---hemoprotein reductase] <=> omega-Hydroxy fatty acid + [Oxidized NADPH---hemoprotein reductase] + H2O (R01348, EC 1.14.14.80). Catalysed by long-chain fatty acid omega-monooxygenase: cyp2u1 (134315307).

Name of this pathway: Fatty acid degradation - Trichomycterus rosablanca
KEGG pathway trn00071
Class: Metabolism > Lipid metabolism

## Modules complete in this genome
  beta-Oxidation, acyl-CoA synthesis (M00086)
  beta-Oxidation (M00087)
